S-adenosyl-L-methionine biosynthesis in Flavobacterium album

Class: Amino-acid biosynthesis. Proteins placed by automatic annotation (unreviewed entries).

Sub-pathway: S-adenosyl-L-methionine from L-methionine
Step 1 of 1: methionine adenosyltransferase (EC 2.5.1.6). Genes: metK (HYN59_07615, A0A2S1QX58)
  L-methionine + ATP + H2O = S-adenosyl-L-methionine + phosphate + diphosphate [RHEA:21080]
